# Quorum sensing - Nocardioides panacisoli
KEGG pathway npc02024
Organism: Nocardioides panacisoli (Prokaryotes > Bacteria > Actinomycetota > Nocardioides)
Projected from a reference pathway through KEGG orthologs, so not all of it need apply to this organism.
Class: Cellular Processes > Cellular community - prokaryotes

## Genes
- KUV85_03080: 3-deoxy-7-phosphoheptulonate synthase class II [K01626; EC 2.5.1.54]
- KUV85_12570: anthranilate synthase family protein [K13063; EC 2.6.1.86]
- KUV85_13010: response regulator [K07667]
- KUV85_00355: ABC transporter substrate-binding protein [K02055]
- KUV85_14510: extracellular solute-binding protein [K02055]
- KUV85_00365: ABC transporter permease subunit [K02053]
- KUV85_14520: ABC transporter permease [K02053]
- KUV85_00360: hypothetical protein [K02054]
- KUV85_14515: ABC transporter permease [K02054]
- KUV85_14525: ABC transporter ATP-binding protein [K02052]
- KUV85_03615: ABC transporter substrate-binding protein [K01999]
- KUV85_10430: amino acid ABC transporter substrate-binding protein [K01999]
- KUV85_14955: ABC transporter substrate-binding protein [K01999]
- KUV85_03590: branched-chain amino acid ABC transporter permease [K01997]
- KUV85_10435: branched-chain amino acid ABC transporter permease [K01997]
- KUV85_11000: branched-chain amino acid ABC transporter permease [K01997]
- KUV85_15005: branched-chain amino acid ABC transporter permease [K01997]
- KUV85_03595: branched-chain amino acid ABC transporter permease [K01998]
- KUV85_10440: branched-chain amino acid ABC transporter permease [K01998]
- KUV85_10995: branched-chain amino acid ABC transporter permease [K01998]
- KUV85_15010: branched-chain amino acid ABC transporter permease [K01998]
- KUV85_03600: ABC transporter ATP-binding protein [K01995]
- KUV85_11010: ABC transporter ATP-binding protein [K01995]
- KUV85_15015: ABC transporter ATP-binding protein [K01995]
- KUV85_10445: ABC transporter ATP-binding protein [K01995]
- KUV85_03605: ABC transporter ATP-binding protein [K01996]
- KUV85_10450: ABC transporter ATP-binding protein [K01996]
- KUV85_11015: ABC transporter ATP-binding protein [K01996]
- KUV85_15020: ABC transporter ATP-binding protein [K01996]
- KUV85_02905: AMP-dependent synthetase/ligase [K01897; EC 6.2.1.3]
- KUV85_02990: AMP-dependent synthetase/ligase [K01897; EC 6.2.1.3]
- KUV85_03700: acyl--CoA ligase [K01897; EC 6.2.1.3]
- KUV85_10970: long-chain fatty acid--CoA ligase [K01897; EC 6.2.1.3]
- KUV85_11005: AMP-binding protein [K01897; EC 6.2.1.3]
- KUV85_12980: AMP-binding protein [K01897; EC 6.2.1.3]
- KUV85_14980: AMP-binding protein [K01897; EC 6.2.1.3]
- KUV85_15450: Crp/Fnr family transcriptional regulator [K10914]
- ribD (KUV85_05705): bifunctional diaminohydroxyphosphoribosylaminopyrimidine deaminase/5-amino-6-(5-phosphoribosylamino)uracil reductase RibD [K11752; EC 3.5.4.26, 1.1.1.193]
- KUV85_07885: hypothetical protein [K02035]
- KUV85_12150: ABC transporter substrate-binding protein [K02035]
- KUV85_05900: ABC transporter permease [K02033]
- KUV85_12175: ABC transporter permease [K02033]
- KUV85_05910: ABC transporter permease [K02034]
- KUV85_12170: ABC transporter permease [K02034]
- KUV85_05895: ABC transporter ATP-binding protein [K02031]
- KUV85_12165: ABC transporter ATP-binding protein [K02031]
- KUV85_05890: dipeptide ABC transporter ATP-binding protein [K02032]
- KUV85_12160: ATP-binding cassette domain-containing protein [K02032]
- yidC (KUV85_13215): membrane protein insertase YidC [K03217]
- secE (KUV85_16170): preprotein translocase subunit SecE [K03073]
- secG (KUV85_04575): preprotein translocase subunit SecG [K03075]
- secY (KUV85_17435): preprotein translocase subunit SecY [K03076]
- yajC (KUV85_05960): preprotein translocase subunit YajC [K03210]
- secA (KUV85_01265): preprotein translocase subunit SecA [K03070; EC 7.4.2.8]
- ftsY (KUV85_02490): signal recognition particle-docking protein FtsY [K03110]
- ffh (KUV85_02510): signal recognition particle protein [K03106; EC 3.6.5.4]
